Protein lipoylation via exogenous pathway in Seinonella peptonophila

Class: Protein modification. Proteins placed by automatic annotation (unreviewed entries).

Sub-pathway: protein N(6)-(lipoyl)lysine from lipoate
Step 1 of 2: lipoate--protein ligase (EC 6.3.1.20). Genes: SAMN05444392_103231 (A0A1M4WHZ5)
  L-lysyl-[lipoyl-carrier protein] + (R)-lipoate + ATP = N(6)-[(R)-lipoyl]-L-lysyl-[lipoyl-carrier protein] + AMP + diphosphate + H(+) [RHEA:49288]
